One subsystem of Gut microbiome atlas model msp_0891, a genome-scale metabolic model of unclassified Ruminococcaceae (metagenomic species pangenome msp_0891): 10 reactions.
The model file names no subsystems; reactions are grouped by the subsystem or pathway that their identifiers have in BiGG, VMH, KEGG or MetaCyc, so a group may be only a fragment of its pathway.

- ATP + Toxopyrimidine → ADP + 4-Amino-5-phosphomethyl-2-methylpyrimidine in the cytosol. ATP:4-amino-5-hydroxymethyl-2-methylpyrimidine 5-phosphotransferase (EC 2.7.1.49), no gene assigned.
- ATP + 4-Amino-5-phosphomethyl-2-methylpyrimidine ⇌ ADP + 4-Amino-2-methyl-5-diphosphomethylpyrimidine in the cytosol. ATP:4-amino-2-methyl-5-phosphomethylpyrimidine phosphotransferase (EC 2.7.4.7), no gene assigned.
- H+ + 4-Methyl-5--2-phosphoethyl-thiazole + 4-Amino-2-methyl-5-diphosphomethylpyrimidine ⇌ PPi + Thiamine phosphate in the cytosol. 2-Methyl-4-amino-5-hydroxymethylpyrimidine-diphosphate:4-methyl-5- (EC 2.5.1.3), no gene assigned.
- H2O + Thiamine phosphate → Phosphate + H+ + Thiamin in the cytosol. thiamin phosphatase, extracellular (EC 3.1.3.-, 3.1.3.2), no gene assigned.
- ATP + Thiamin → AMP + TPP in the cytosol. ATP:thiamin pyrophosphotransferase (EC 2.7.6.2), no gene assigned.
- H2O + TPP → Phosphate + H+ + Thiamine phosphate in the cytosol. Thiamin diphosphate phosphohydrolase (EC 3.6.1.15), no gene assigned.
- ATP + TPP ⇌ ADP + Thiamin triphosphate in the cytosol. ATP:thiamin pyrophosphotransferase (EC 2.7.4.15, 2.7.6.2), no gene assigned.
- ATP + Thiamin → ADP + Thiamine phosphate in the cytosol. ATP:thiamine phosphotransferase (EC 2.7.1.89), no gene assigned.
- Pyruvate + H+ + Glyceraldehyde3-phosphate → CO2 + 1-deoxy-D-xylulose5-phosphate in the cytosol. 1-Deoxy-D-xylulose-5-phosphate pyruvate-lyase (carboxylating) (EC 2.2.1.7), no gene assigned.
- L-Cysteine + C15811 ⇌ L-Alanine + C15812 in the cytosol. L-cysteine:[ThiI] sulfurtransferase (EC 2.8.1.7), no gene assigned.

Subsystem: Thiamine metabolism